Menaquinone biosynthesis in Pseudidiomarina planktonica

Class: Quinol/quinone metabolism. Proteins placed by automatic annotation (unreviewed entries).

Sub-pathway: menaquinol from 1,4-dihydroxy-2-naphthoate
Step 2 of 2: demethylmenaquinone methyltransferase (EC 2.1.1.163); 2-methoxy-6-polyprenyl-1,4-benzoquinol methylase (EC 2.1.1.201). Genes: ubiE (SAMN06297229_1940, A0A1Y6FXE4)
  a 2-demethylmenaquinol + S-adenosyl-L-methionine = a menaquinol + S-adenosyl-L-homocysteine + H(+) [RHEA:42640]
  a 2-methoxy-6-(all-trans-polyprenyl)benzene-1,4-diol + S-adenosyl-L-methionine = a 5-methoxy-2-methyl-3-(all-trans-polyprenyl)benzene-1,4-diol + S-adenosyl-L-homocysteine + H(+) [RHEA:28286]
